Organism: Hordeum vulgare
Source: MapMan bin assignment (PLAZA 5.0)

Genes assigned to this bin (2):
- Horvu_MOREX_6H01G088500
- Horvu_MOREX_4H01G511700

MapMan bin: Protein modification > phosphorylation > CMGC protein kinase superfamily > CDK protein kinase families > protein kinase (CDKA)
Identifier: 18.4.3.1.1
Parent bin: Protein modification > phosphorylation > CMGC protein kinase superfamily > CDK protein kinase families
